One subsystem of EMBL GEMs Xanthobacter autotrophicus Py2, a genome-scale metabolic model of Xanthobacter autotrophicus Py2: 4 reactions and 1 gene.
The model file names no subsystems; reactions are grouped by the subsystem or pathway that their identifiers have in BiGG, VMH, KEGG or MetaCyc, so a group may be only a fragment of its pathway.

- Cyanate [extracellular space] + H+ [extracellular space] → Cyanate [cytosol] + H+ [cytosol]. Cyanate transport via proton symport, no gene assigned.
- D-Galactarate [extracellular space] + H+ [extracellular space] ⇌ D-Galactarate [cytosol] + H+ [cytosol]. D-galactarte transport via proton symport, reversible, no gene assigned.
- 3-hydroxycinnamic acid [extracellular space] + H+ [extracellular space] ⇌ 3-hydroxycinnamic acid [cytosol] + H+ [cytosol]. 3-hydroxycinnamic acid transport via proton symport, reversible, encoded by WP_012112959.1.
- 3-(3-hydroxy-phenyl)propionate [extracellular space] + H+ [extracellular space] ⇌ 3-(3-hydroxy-phenyl)propionate [cytosol] + H+ [cytosol]. 3-(3-hydroxyphenyl)propionate transport via proton symport, reversible, encoded by WP_012112959.1.

Subsystem: Putative Transporters